Caffeine metabolism in unclassified Faecalibacterium (metagenomic species pangenome msp_0690)
Subsystem of Gut microbiome atlas model msp_0690, a genome-scale metabolic model of unclassified Faecalibacterium (metagenomic species pangenome msp_0690). It holds 4 reactions.
The model file names no subsystems; reactions are grouped by the subsystem or pathway that their identifiers have in BiGG, VMH, KEGG or MetaCyc, so a group may be only a fragment of its pathway.

- H2O + O2 + 1-Methylxanthine → H2O2 + 1-Methyluric acid in the cytosol. 1-methylxanthine:oxygen oxidoreductase (EC 1.17.3.2), no gene assigned.
- H2O + O2 + Paraxanthine → H2O2 + 1,7-Dimethyluric acid in the cytosol. 1,7-dimethylxanthine:oxygen oxidoreductase (EC 1.17.3.2), no gene assigned.
- H2O + O2 + Theobromine → H2O2 + 3,7-Dimethyluric acid in the cytosol. 3,7-dimethylxanthine:oxygen oxidoreductase (EC 1.17.3.2), no gene assigned.
- H2O + O2 + 7-Methylxanthine → H2O2 + 7-Methyluric acid in the cytosol. 7-methylxanthine:oxygen oxidoreductase (EC 1.17.3.2), no gene assigned.